Pathway: O-Antigen repeat unit biosynthesis - Streptomyces anulatus
KEGG pathway sanl00542
Organism: Streptomyces anulatus (Prokaryotes > Bacteria > Actinomycetota > Streptomyces)
Genes are placed on KEGG's reference pathway by orthology. The organism may not use every step.
Only part of this genome's gene assignments is listed here.
Class: Metabolism > Glycan biosynthesis and metabolism

O-antigen is a repetitive glycan polymer synthesized as the most variable part in the lipopolysaccharide (LPS) biosynthesis (map00541). Structural diversity of O-antigen repeat units results from genetic diversity as summarized here for completely sequenced Escherichia coli genomes, many of which are for pathogenic strains.

Genes:
KZO11_26170: undecaprenyl\/decaprenyl-phosphate alpha-N-acetylglucosaminyl 1-phosphate transferase [K02851; EC 2.7.8.33, 2.7.8.35]
